MapMan bin: Solute transport > carrier-mediated transport > VIT family > metal cation transporter (MEB)
Species: Spirodela polyrhiza
Database: MapMan bin assignment (PLAZA 5.0)
Identifier: 24.2.12.2
Parent bin: Solute transport > carrier-mediated transport > VIT family

Genes assigned to this bin (1):
- Spipo21G0041700
